Valine, leucine and isoleucine degradation in Vibrio panuliri CAIM 703
Subsystem of EMBL GEMs Vibrio panuliri CAIM 703, a genome-scale metabolic model of Vibrio panuliri CAIM 703. It holds 5 reactions and 2 genes.
The model file names no subsystems; reactions are grouped by the subsystem or pathway that their identifiers have in BiGG, VMH, KEGG or MetaCyc, so a group may be only a fragment of its pathway.

- H2O + 2-Methylprop-2-enoyl-CoA → (S)-3-Hydroxyisobutyryl-CoA in the cytosol. 3-hydroxyacyl-CoA dehydratase (3-hydroxyisobutyryl-CoA) (mitochondria) (EC 4.2.1.17), no gene assigned.
- H2O + Trans-2-Methylbut-2-enoyl-CoA ⇌ (S)-3-Hydroxy-2-methylbutyryl-CoA in the cytosol. 2 Methylprop 2 enoyl CoA  2 Methylbut 2 enoyl CoA (EC 4.2.1.17), encoded by WP_075707297.1.
- NAD+ + (S)-3-Hydroxy-2-methylbutyryl-CoA ⇌ H+ + NADH + 2-Methyl-3-acetoacetyl-CoA in the cytosol. 3 hydroxyacyl CoA dehydrogenase  2 Methylacetoacetyl CoA (EC 1.1.1.35), no gene assigned.
- CoA + 2-Methyl-3-acetoacetyl-CoA → Acetyl-CoA + Propanoyl-CoA in the cytosol. 2-Methylacetyl-CoA thiolase (EC 2.3.1.9), encoded by WP_075705754.1.
- (S)-3-Methyl-2-oxopentanoate + CoA + NAD+ → CO2 + NADH + 2-Methylbutanoyl-CoA in the cytosol. 2-oxoisovalerate dehydrogenase (acylating; 3-methyl-2-oxopentanoate) (EC 1.2.1.25), no gene assigned.